Ubiquinone and other terpenoid-quinone biosynthesis - Leuconostoc suionicum
KEGG pathway lsu00130
Organism: Leuconostoc suionicum (Prokaryotes > Bacteria > Bacilli > Leuconostoc)
Derived from the reference map by orthology, which does not show that the pathway is active here.
Class: Metabolism > Metabolism of cofactors and vitamins

## Menaquinone biosynthesis, chorismate (+ polyprenyl-PP) => menaquinol (module M00116, complete in this genome)
1) Chorismate <=> Isochorismate (R01717, EC 5.4.4.2). Catalysed by menaquinone-specific isochorismate synthase: A6B45_03630.
2) Isochorismate => 2-Succinyl-5-enolpyruvyl-6-hydroxy-3-cyclohexene-1-carboxylate. Isochorismate + 2-Oxoglutarate <=> 2-Succinyl-5-enolpyruvyl-6-hydroxy-3-cyclohexene-1-carboxylate + CO2 (R08165, EC 2.2.1.9). Catalysed by 2-succinyl-5-enolpyruvyl-6-hydroxy-3-cyclohexene-1-carboxylate synthase: A6B45_03635.
3) 2-Succinyl-5-enolpyruvyl-6-hydroxy-3-cyclohexene-1-carboxylate => (1R,6R)-6-Hydroxy-2-succinylcyclohexa-2,4-diene-1-carboxylate. 2-Succinyl-5-enolpyruvyl-6-hydroxy-3-cyclohexene-1-carboxylate <=> (1R,6R)-6-Hydroxy-2-succinylcyclohexa-2,4-diene-1-carboxylate + Pyruvate (R08166, EC 4.2.99.20). Catalysed by 2-succinyl-6-hydroxy-2,4-cyclohexadiene-1-carboxylate synthase: A6B45_03640.
4) (1R,6R)-6-Hydroxy-2-succinylcyclohexa-2,4-diene-1-carboxylate => 2-Succinylbenzoate. 2-Succinylbenzoate + H2O <=> (1R,6R)-6-Hydroxy-2-succinylcyclohexa-2,4-diene-1-carboxylate (R04031, EC 4.2.1.113). Catalysed by o-succinylbenzoate synthase: A6B45_03645.
5) 2-Succinylbenzoate => 2-Succinylbenzoyl-CoA. ATP + 2-Succinylbenzoate + CoA <=> AMP + Diphosphate + 2-Succinylbenzoyl-CoA (R04030, EC 6.2.1.26). Catalysed by o-succinylbenzoate---CoA ligase: A6B45_09770.
6) 2-Succinylbenzoyl-CoA <=> 1,4-Dihydroxy-2-naphthoyl-CoA. 2-Succinylbenzoyl-CoA <=> 1,4-Dihydroxy-2-naphthoyl-CoA + H2O (R07263, EC 4.1.3.36). Catalysed by naphthoate synthase: A6B45_00080.
7) 1,4-Dihydroxy-2-naphthoyl-CoA => 1,4-Dihydroxy-2-naphthoate. 1,4-Dihydroxy-2-naphthoyl-CoA + H2O <=> 1,4-Dihydroxy-2-naphthoate + CoA (R07262, EC 3.1.2.28). Catalysed by 1,4-dihydroxy-2-naphthoyl-CoA hydrolase: A6B45_00075.
8) 1,4-Dihydroxy-2-naphthoate + all-trans-Polyprenyl diphosphate => Demethylmenaquinol. all-trans-Polyprenyl diphosphate + 1,4-Dihydroxy-2-naphthoate <=> Demethylmenaquinol + Diphosphate + CO2 (R10757, EC 2.5.1.74). Catalysed by 1,4-dihydroxy-2-naphthoate polyprenyltransferase: A6B45_08400.
9) Demethylmenaquinol => Menaquinol. Demethylmenaquinol + S-Adenosyl-L-methionine <=> Menaquinol + S-Adenosyl-L-homocysteine (R09736, EC 2.1.1.163). Catalysed by demethylmenaquinone methyltransferase / 2-methoxy-6-polyprenyl-1,4-benzoquinol methylase: A6B45_09765.

## Further reactions
* 2-Methoxy-6-all-trans-polyprenyl-1,4-benzoquinol => 5-Methoxy-2-methyl-3-(all-trans-polyprenyl)benzene-1,4-diol. S-Adenosyl-L-methionine + 2-Methoxy-6-all-trans-polyprenyl-1,4-benzoquinol <=> S-Adenosyl-L-homocysteine + 5-Methoxy-2-methyl-3-(all-trans-polyprenyl)benzene-1,4-diol (R09737, EC 2.1.1.201). Catalysed by demethylmenaquinone methyltransferase / 2-methoxy-6-polyprenyl-1,4-benzoquinol methylase: A6B45_09765.
* 2-Polyprenyl-6-methoxy-1,4-benzoquinone + S-Adenosyl-L-methionine <=> 2-Polyprenyl-3-methyl-6-methoxy-1,4-benzoquinone + S-Adenosyl-L-homocysteine (R08774). Catalysed by demethylmenaquinone methyltransferase / 2-methoxy-6-polyprenyl-1,4-benzoquinol methylase: A6B45_09765.

## Modules complete in this genome
* Menaquinone biosynthesis, chorismate (+ polyprenyl-PP) => menaquinol (M00116)
